Pathway: Protein export - Legionella longbeachae
KEGG pathway llo03060
Organism: Legionella longbeachae (Prokaryotes > Bacteria > other Gammaproteobacteria > Legionella)
Projected from a reference pathway through KEGG orthologs, so not all of it need apply to this organism.
Class: Genetic Information Processing > Folding, sorting and degradation

[Genes]
  secY (LLO_0506): preprotein translocase, SecY subunit [K03076]
  secE (LLO_0473): Preprotein translocase secE subunit [K03073]
  secG (LLO_0276): Protein-export membrane protein secG (Preprotein translocase subunit) [K03075]
  secD (LLO_0932): putative protein-export membrane protein SecD [K03072]
  secF (LLO_0933): putative protein-export membrane protein SecF [K03074]
  yajC (LLO_0931): SecYEG protein translocase auxillary subunit [K03210]
  yidC (LLO_3448): cytoplasmic insertase into membrane protein, Sec system [K03217]
  secA (LLO_1739): Preprotein translocase, secretion protein SecA subunit [K03070; EC 7.4.2.8]
  secB (LLO_0576): putative protein-export protein SecB [K03071]
  ffh (LLO_2843): putative signal recognition particle protein Ffh [K03106; EC 3.6.5.4]
  LLO_mr0002: SRP_bact [K01983]
  ftsY (LLO_0373): Cell division protein FtsY homolog [K03110]
  tatA (LLO_0142): putative TatA protein(twin arginine translocation) [K03116]
  tatB (LLO_0141): putative TatB protein (twin arginine translocation) [K03117]
  tatC (LLO_0124): putative Sec-independent protein translocase TatC [K03118]
  lepB (LLO_1277): Signal peptidase I [K03100; EC 3.4.21.89]
  lspA (LLO_1958): Lipoprotein signal peptidase [K03101; EC 3.4.23.36]
